Organism: Pseudoalteromonas piratica. Proteins placed by automatic annotation (unreviewed entries).

Sub-pathway: spermidine from putrescine
Step 1 of 1: spermidine synthase (EC 2.5.1.16). Genes: speE (OM33_02630, A0A0A7EC69)
  S-adenosyl 3-(methylsulfanyl)propylamine + putrescine = S-methyl-5'-thioadenosine + spermidine + H(+) [RHEA:12721]

Pathway: spermidine biosynthesis (amine and polyamine biosynthesis) in Pseudoalteromonas piratica.
